One subsystem of EMBL GEMs Deinococcus swuensis DY59, a genome-scale metabolic model of Deinococcus swuensis DY59: 3 reactions and 2 genes.
The model file names no subsystems; reactions are grouped by the subsystem or pathway that their identifiers have in BiGG, VMH, KEGG or MetaCyc, so a group may be only a fragment of its pathway.

1. Acetoin dehydrogenase, EC 1.1.1.303
   Nicotinamide adenine dinucleotide + R Acetoin -> H+ + Nicotinamide adenine dinucleotide - reduced + Diacetyl  (cytosol)
   Genes: WP_039686772.1

2. Acetoin dehydrogenase
   Nicotinamide adenine dinucleotide phosphate + R Acetoin -> H+ + Nicotinamide adenine dinucleotide phosphate - reduced + Diacetyl  (cytosol)
   Genes: WP_039686772.1

3. HCO3 equilibration reaction, EC 4.2.1.1
   CO2 + H2O <-> H+ + Bicarbonate  (cytosol)
   Genes: WP_052195415.1 (can also be spontaneous)

Genes: WP_039686772.1, WP_052195415.1

Subsystem: Butanoate metabolism